A KEGG organism pathway
Organism: Vitis riparia (riverbank grape) (Eukaryotes > Plants > Eudicots > Grape family)
Derived from the reference map by orthology, which does not show that the pathway is active here.

Interactions and regulation (reference wiring, genes placed by orthology)
Key: -> activation, -| inhibition, => induced expression, =| repressed expression, --- binding, -+- dissociation, ..> indirect effect, -/- lost interaction, ... state change.
117912470 [RAB5A] group (117912470 [RAB5A], 117922004 [RAB5A], 117924629 [RAB5A], 117929120 [RAB5A]) --- 117915042 [PIK3C3]
117907319 [RAB7A] group (117907319 [RAB7A], 117907468 [RAB7A], 117911311 [RAB7A], 117918885 [RAB7A], 117921544 [RAB7A]) --- the complex of 117906510 [TUBA] group (117906510 [TUBA], 117911217 [TUBA], 117916116 [TUBA], 117918474 [TUBA], 117919720 [TUBA], 117931107 [TUBA]) + 117904059 [TUBB] group (117904059 [TUBB], 117904231 [TUBB], 117907194 [TUBB], 117910651 [TUBB], 117916754 [TUBB], 117920262 [TUBB], 117921215 [TUBB], 117923795 [TUBB], 117926753 [TUBB], 117931604 [TUBB], 117933718 [TUBB])
117906510 [TUBA] group --- 117904059 [TUBB] group

Genes
117906745: dynamin-2A-like [K01528; EC 3.6.5.5]
117927335: dynamin-2A [K01528; EC 3.6.5.5]
117927610: syntaxin-81 [K08492]
117921965: 25.3 kDa vesicle transport protein [K08517]
117934197: 25.3 kDa vesicle transport protein isoform X1 [K08517]
117906486: vacuolar protein sorting-associated protein 9A-like [K20131]
117906539: vacuolar protein sorting-associated protein 9A-like isoform X1 [K20131]
117912470: ras-related protein Rab5 [K07887]
117922004: ras-related protein RHN1-like isoform X1 [K07887]
117924629: ras-related protein RHN1-like isoform X1 [K07887]
117929120: ras-related protein RABF1 [K07887]
117915042: phosphatidylinositol 3-kinase, root isoform [K00914; EC 2.7.1.137]
117913555: V-type proton ATPase catalytic subunit A-like [K02145; EC 7.1.2.2]
117922087: V-type proton ATPase catalytic subunit A [K02145; EC 7.1.2.2]
117907171: V-type proton ATPase subunit B 2 isoform X1 [K02147]
117911373: V-type proton ATPase subunit B 2 [K02147]
117904226: V-type proton ATPase subunit C-like [K02148]
117931316: V-type proton ATPase subunit C [K02148]
117927248: V-type proton ATPase subunit D [K02149]
117904358: V-type proton ATPase subunit E [K02150]
117920364: V-type proton ATPase subunit E1-like [K02150]
117914454: V-type proton ATPase subunit F [K02151]
117907671: V-type proton ATPase subunit G1-like [K02152]
117907860: V-type proton ATPase subunit G 1-like [K02152]
117907889: V-type proton ATPase subunit G 1-like isoform X1 [K02152]
117907897: V-type proton ATPase subunit G1-like [K02152]
117920270: V-type proton ATPase subunit G-like [K02152]
117928438: V-type proton ATPase subunit G-like [K02152]
117928827: V-type proton ATPase subunit G1-like [K02152]
117908604: V-type proton ATPase subunit e1 [K02153]
117923668: V-type proton ATPase subunit e1-like [K02153]
117907507: V-type proton ATPase subunit a2-like isoform X1 [K02154]
117911086: V-type proton ATPase subunit a3 [K02154]
117916408: V-type proton ATPase subunit a1 [K02154]
117930991: V-type proton ATPase subunit d2 [K02146]
117934048: V-type proton ATPase subunit H [K02144]
117907055: V-type proton ATPase subunit c1-like [K02155]
117907181: V-type proton ATPase subunit c1 [K02155]
117911887: V-type proton ATPase subunit c1-like [K02155]
117913028: V-type proton ATPase subunit c''1 isoform X1 [K03661]
117922162: V-type proton ATPase subunit c''1 [K03661]
117916271: vacuolar fusion protein MON1 homolog [K20195]
117916664: vacuolar fusion protein CCZ1 homolog B-like isoform X1 [K27045]
117907319: ras-related protein Rab7 isoform X1 [K07897; EC 3.6.5.2]
117907468: ras-related protein Rab7 isoform X1 [K07897; EC 3.6.5.2]
117911311: ras-related protein Rab7 [K07897; EC 3.6.5.2]
117918885: ras-related protein Rab7 isoform X1 [K07897; EC 3.6.5.2]
117921544: ras-related protein Rab7 [K07897; EC 3.6.5.2]
117909357: dynein light chain 2, cytoplasmic [K10418]
117909546: dynein light chain 1, cytoplasmic-like [K10418]
117915387: dynein light chain 1, cytoplasmic [K10418]
117919947: dynein light chain LC6, flagellar outer arm-like [K10418]
117922493: dynein light chain LC6, flagellar outer arm [K10418]
117924795: uncharacterized protein LOC117924795 [K10418]
117924942: dynein light chain 1, cytoplasmic-like [K10418]
117931603: dynein light chain 1, cytoplasmic [K10418]
117933848: dynein light chain-like [K10418]
117906510: tubulin alpha-4 chain [K07374]
117911217: tubulin alpha chain [K07374]
117916116: tubulin alpha-5 chain [K07374]
117918474: tubulin alpha chain-like [K07374]
117919720: tubulin alpha-5 chain-like [K07374]
117931107: tubulin alpha chain-like [K07374]
117904059: tubulin beta chain-like [K07375]
117904231: tubulin beta chain-like [K07375]
117907194: tubulin beta-1 chain [K07375]
117910651: tubulin beta chain-like [K07375]
117916754: tubulin beta-2 chain [K07375]
117920262: tubulin beta-5 chain [K07375]
117921215: tubulin beta-2 chain-like [K07375]
117923795: tubulin beta chain [K07375]
117926753: tubulin beta-4 chain [K07375]
117931604: tubulin beta-2 chain [K07375]
117933718: tubulin beta-1 chain [K07375]
117912057: vacuolar sorting protein 39 isoform X1 [K20183]
117926646: LOW QUALITY PROTEIN: vacuolar protein-sorting-associated protein 11 homolog [K20179]
117915947: vacuolar protein sorting-associated protein 41 homolog [K20184]
117926442: protein VACUOLELESS1 [K20180]
117926758: vacuolar sorting protein 18 [K20181]
117928976: vacuolar protein-sorting-associated protein 33 homolog [K20182]
117906622: LOW QUALITY PROTEIN: putative 1-phosphatidylinositol-3-phosphate 5-kinase FAB1D [K00921; EC 2.7.1.150]
117909856: putative 1-phosphatidylinositol-3-phosphate 5-kinase FAB1D [K00921; EC 2.7.1.150]
117919955: putative 1-phosphatidylinositol-3-phosphate 5-kinase FAB1C [K00921; EC 2.7.1.150]
117922775: 1-phosphatidylinositol-3-phosphate 5-kinase FAB1B [K00921; EC 2.7.1.150]
117925016: 1-phosphatidylinositol-3-phosphate 5-kinase FAB1B isoform X1 [K00921; EC 2.7.1.150]
117918770: cathepsin B-like protease 3 [K01363; EC 3.4.22.1]
117908967: protein transport protein Sec61 subunit alpha-like [K10956]
117908994: protein transport protein Sec61 subunit alpha-like [K10956]
117925609: preprotein translocase subunit SCY1, chloroplastic [K10956]
117932429: protein transport protein Sec61 subunit alpha-like [K10956]
117910200: protein transport protein Sec61 subunit beta-like [K09481]
117910201: protein transport protein Sec61 subunit beta-like [K09481]
117913841: protein transport protein Sec61 subunit beta-like [K09481]
117914428: protein transport protein Sec61 subunit beta-like [K09481]
117915756: protein transport protein Sec61 subunit beta [K09481]
117931663: protein transport protein Sec61 subunit beta-like [K09481]
117932205: protein transport protein Sec61 subunit beta-like [K09481]
117932440: protein transport protein Sec61 subunit beta-like [K09481]
117905185: protein transport protein Sec61 subunit gamma [K07342]
117929921: protein transport protein Sec61 subunit gamma-like [K07342]
117912225: calreticulin-3 [K08057]
117914914: calreticulin-3-like [K08057]
117918692: calreticulin-like [K08057]
117929811: calreticulin [K08057]
117904668: calnexin homolog [K08054]
117916297: calnexin homolog [K08054]
117904021: rac-like GTP-binding protein 3 isoform X1 [K04392]
117904918: rac-like GTP-binding protein RAC13 [K04392]
117907073: rac-like GTP-binding protein 5 [K04392]
117911213: rac-like GTP-binding protein 5 [K04392]
117912267: rac-like GTP-binding protein ARAC1 [K04392]
117924608: rac-like GTP-binding protein ARAC7 isoform X1 [K04392]
117926241: rac-like GTP-binding protein RAC2 [K04392]
117926247: rac-like GTP-binding protein RAC2 [K04392]
117931684: rac-like GTP-binding protein 5 isoform X1 [K04392]
117932153: beclin-1-like protein isoform X1 [K08334]
117914786: UV radiation resistance-associated gene protein isoform X1 [K21249]
117925169: serine/threonine-protein kinase VPS15 isoform X1 [K08333; EC 2.7.11.1]
117909570: autophagy-related protein 8C-like isoform X1 [K08341]
117917554: autophagy-related protein 8i [K08341]
117924378: autophagy-related protein 8C-like [K08341]
117926538: autophagy-related protein 8f [K08341]
117927386: autophagy-related protein 8C-like [K08341]
117932112: autophagy-related protein 8f-like [K08341]
117917627: cysteine protease ATG4-like isoform X1 [K08342; EC 3.4.22.-]
117906930: autophagy protein 5 isoform X1 [K08339]
117922729: ubiquitin-like protein ATG12 [K08336]
117904656: autophagy-related protein 16-like [K17890]
117934380: autophagy-related protein 16 [K17890]
117923985: ubiquitin-like modifier-activating enzyme atg7 [K08337]
117932114: autophagy-related protein 3 [K08343]
117912478: vesicle-associated membrane protein 711 [K08515]
117913789: vesicle-associated membrane protein 724 [K08515]
117914714: vesicle-associated membrane protein 721 [K08515]
117916238: vesicle-associated membrane protein 714 [K08515]
117919141: vesicle-associated membrane protein 722 [K08515]
117925689: putative vesicle-associated membrane protein 726 [K08515]
117928983: vesicle-associated membrane protein 727 [K08515]
117934003: vesicle-associated membrane protein 722-like [K08515]
117915101: voltage-gated hydrogen channel 1 [K22644]

This pathway is Phagosome - Vitis riparia (riverbank grape).
KEGG pathway vri04145
Class: Cellular Processes > Transport and catabolism
